Selenocysteinyl-tRNA(Sec) biosynthesis in Microbacterium radiodurans

Class: Aminoacyl-tRNA biosynthesis. Proteins placed by automatic annotation (unreviewed entries).

Sub-pathway: L-seryl-tRNA(Sec) from L-serine and tRNA(Sec)
Step 1 of 1: serine--tRNA ligase (EC 6.1.1.11). Genes: serS (F6B42_04125, A0A5J5IXY3)
  tRNA(Ser) + L-serine + ATP = L-seryl-tRNA(Ser) + AMP + diphosphate + H(+) [RHEA:12292]
  tRNA(Sec) + L-serine + ATP = L-seryl-tRNA(Sec) + AMP + diphosphate + H(+) [RHEA:42580]
